Pathway: Carbon fixation pathways in prokaryotes - Solidesulfovibrio magneticus
KEGG pathway dma00720
Organism: Solidesulfovibrio magneticus (Prokaryotes > Bacteria > Thermodesulfobacteriota > Solidesulfovibrio)
Derived from the reference map by orthology, which does not show that the pathway is active here.
Class: Metabolism > Energy metabolism

Reductive citrate cycle (Arnon-Buchanan cycle) (module M00173, partly present)
1) Acetyl-CoA => Pyruvate. 2 Reduced ferredoxin + Acetyl-CoA + CO2 + 2 H+ <=> 2 Oxidized ferredoxin + Pyruvate + CoA (R01196, EC 1.2.7.1, 1.2.7.11). Catalysed by 2-oxoglutarate/2-oxoacid ferredoxin oxidoreductase subunit alpha: vorB (DMR_07380), korA (DMR_18770); 2-oxoglutarate/2-oxoacid ferredoxin oxidoreductase subunit beta: DMR_07370, korB (DMR_18780); pyruvate-ferredoxin/flavodoxin oxidoreductase: nifJ (DMR_20070). Alternatively: Pyruvate + CoA + Oxidized flavodoxin <=> Acetyl-CoA + CO2 + Reduced flavodoxin (R10866, EC 1.2.8.1). Catalysed by pyruvate-ferredoxin/flavodoxin oxidoreductase: nifJ.
2) Pyruvate => Phosphoenolpyruvate. ATP + Pyruvate + H2O <=> AMP + Phosphoenolpyruvate + Orthophosphate (R00199, EC 2.7.9.2). Catalysed by pyruvate, water dikinase: DMR_28090, DMR_35020, DMR_37260, DMR_38720, DMR_42440.
3) Phosphoenolpyruvate => Oxaloacetate. Reaction R00345. No gene is listed for this step.
  Alternative to steps 2-3: Pyruvate => Oxaloacetate. ATP + Pyruvate + HCO3- <=> ADP + Orthophosphate + Oxaloacetate (R00344, EC 6.4.1.1). Catalysed by pyruvate carboxylase: DMR_28100.
4) Oxaloacetate => (S)-Malate. Reaction R00342. No gene is listed for this step.
5) (S)-Malate <=> Fumarate. (S)-Malate <=> Fumarate + H2O (R01082, EC 4.2.1.2). Catalysed by fumarate hydratase subunit alpha: ttdA (DMR_05730), ttdA (DMR_34300); fumarate hydratase subunit beta: ttdB (DMR_05740), ttdB (DMR_34310); fumarate hydratase, class II: fumC (DMR_17240).
6) Fumarate <=> Succinate. Quinone + Succinate <=> Hydroquinone + Fumarate (R02164, EC 1.3.5.1). Catalysed by succinate dehydrogenase flavoprotein subunit: frdA (DMR_05770), frdA (DMR_34280); succinate dehydrogenase iron-sulfur subunit: frdB (DMR_05780), frdB (DMR_34290); succinate dehydrogenase subunit C: frdC (DMR_05760), frdC (DMR_34270).
7) Succinate => Succinyl-CoA. ATP + Succinate + CoA <=> ADP + Orthophosphate + Succinyl-CoA (R00405, EC 6.2.1.5). Catalysed by succinyl-CoA synthetase alpha subunit: sucC_sucD (DMR_18800).
8) Succinyl-CoA => 2-Oxoglutarate. 2 Reduced ferredoxin + Succinyl-CoA + CO2 + 2 H+ <=> 2 Oxidized ferredoxin + 2-Oxoglutarate + CoA (R01197, EC 1.2.7.11, 1.2.7.3). Catalysed by 2-oxoglutarate/2-oxoacid ferredoxin oxidoreductase subunit alpha: vorB, korA; 2-oxoglutarate/2-oxoacid ferredoxin oxidoreductase subunit beta: DMR_07370, korB; 2-oxoglutarate ferredoxin oxidoreductase subunit delta: vorC (DMR_07390), DMR_18760; 2-oxoglutarate ferredoxin oxidoreductase subunit gamma: DMR_07360, korC (DMR_18790).
9) 2-Oxoglutarate => Isocitrate. Isocitrate + NADP+ <=> 2-Oxoglutarate + CO2 + NADPH + H+ (R00267, EC 1.1.1.42). Catalysed by isocitrate dehydrogenase: icd (DMR_28220).
10) Isocitrate => cis-Aconitate. Isocitrate <=> cis-Aconitate + H2O (R01900, EC 4.2.1.3). Catalysed by aconitate hydratase: DMR_39020.
11) cis-Aconitate => Citrate. Citrate <=> cis-Aconitate + H2O (R01325, EC 4.2.1.3). Catalysed by aconitate hydratase: DMR_39020.
12) Citrate => (3S)-Citryl-CoA. Reaction R01322. No gene is listed for this step.
13) (3S)-Citryl-CoA => Oxaloacetate + Acetyl-CoA. Reaction R00354. No gene is listed for this step.

Reductive acetyl-CoA pathway (Wood-Ljungdahl pathway) (module M00377, partly present)
1) CO2 => CO. CO + H2O + 2 Oxidized ferredoxin <=> CO2 + 2 Reduced ferredoxin + 2 H+ (R07157, EC 1.2.7.4). Catalysed by anaerobic carbon-monoxide dehydrogenase catalytic subunit: DMR_25780.
2) From the substrate of step 1: CO2 => Formate. CO2 + Hydrogen <=> Formate (R12754, EC 1.17.98.5). Catalysed by formate dehydrogenase (hydrogenase) / hydrogen-dependent carbon dioxide reductase: DMR_43550; iron hydrogenase HydA2: DMR_43510; FeS-containing electron transfer protein: DMR_43520.
3) Formate + Tetrahydrofolate => 10-Formyltetrahydrofolate. Reaction R00943. No gene is listed for this step.
4) 10-Formyltetrahydrofolate => 5,10-Methenyltetrahydrofolate. 5,10-Methenyltetrahydrofolate + H2O <=> 10-Formyltetrahydrofolate + H+ (R01655, EC 3.5.4.9). Catalysed by methylenetetrahydrofolate dehydrogenase (NADP+) / methenyltetrahydrofolate cyclohydrolase: folD (DMR_11650).
5) 5,10-Methenyltetrahydrofolate => 5,10-Methylenetetrahydrofolate. 5,10-Methylenetetrahydrofolate + NADP+ <=> 5,10-Methenyltetrahydrofolate + NADPH (R01220, EC 1.5.1.5). Catalysed by methylenetetrahydrofolate dehydrogenase (NADP+) / methenyltetrahydrofolate cyclohydrolase: folD.
6) 5,10-Methylenetetrahydrofolate => 5-Methyltetrahydrofolate. 5-Methyltetrahydrofolate + NAD+ <=> 5,10-Methylenetetrahydrofolate + NADH + H+ (R07168, EC 1.5.1.54). Catalysed by methylenetetrahydrofolate reductase (NADH): metF (DMR_16040).
7) CO + 5-Methyltetrahydrofolate => Tetrahydrofolate + Acetyl-CoA. Reaction R02289 then R08433 or R10243. No gene is listed for this step.

Further reactions
  Acetyl-CoA => Malonyl-CoA. ATP + Acetyl-CoA + HCO3- <=> ADP + Orthophosphate + Malonyl-CoA (R00742, EC 6.4.1.2). Catalysed by acetyl-CoA carboxylase carboxyl transferase subunit alpha: DMR_12710.
  Acetate => Acetyl-CoA. ATP + Acetate + CoA <=> AMP + Diphosphate + Acetyl-CoA (R00235, EC 6.2.1.1). Catalysed by acetyl-CoA synthetase: acs (DMR_06660), acsA (DMR_17770), acs (DMR_19670).
